# Base excision repair - Talaromyces marneffei
KEGG pathway tmf03410
Organism: Talaromyces marneffei (Eukaryotes > Fungi > Ascomycetes > Eurotiomycetes)
Genes are placed on KEGG's reference pathway by orthology. The organism may not use every step.
Class: Genetic Information Processing > Replication and repair

## Genes
  EYB26_008459: uncharacterized protein [K03660; EC 3.2.2.-, 4.2.99.18]
  EYB26_000155: uncharacterized protein [K10773; EC 3.2.2.-, 4.2.99.18]
  EYB26_001318: uncharacterized protein [K03648; EC 3.2.2.27]
  EYB26_002519: uncharacterized protein [K20813; EC 3.2.2.29]
  EYB26_005900: uncharacterized protein [K10771; EC 3.1.11.2]
  EYB26_003554: uncharacterized protein [K10862; EC 3.1.4.-]
  EYB26_004521: uncharacterized protein [K10798; EC 2.4.2.-]
  EYB26_002272: uncharacterized protein [K10863; EC 3.6.1.70, 3.6.1.71, 3.6.1.72]
  EYB26_005963: uncharacterized protein [K02332; EC 2.7.7.7]
  EYB26_002318: uncharacterized protein [K02327; EC 2.7.7.7]
  EYB26_007102: uncharacterized protein [K02328]
  EYB26_002046: uncharacterized protein [K03505]
  EYB26_003330: uncharacterized protein [K02324; EC 2.7.7.7]
  EYB26_001313: uncharacterized protein [K02325; EC 2.7.7.7]
  EYB26_008291: uncharacterized protein [K04802]
  EYB26_007316: uncharacterized protein [K10754]
  EYB26_009654: uncharacterized protein [K10755]
  EYB26_009819: uncharacterized protein [K10755]
  EYB26_005156: uncharacterized protein [K10756]
  EYB26_007313: uncharacterized protein [K10756]
  EYB26_009022: uncharacterized protein [K04799; EC 3.1.-.-]
  EYB26_005781: uncharacterized protein [K10747; EC 6.5.1.1, 6.5.1.6, 6.5.1.7]
  EYB26_005415: uncharacterized protein [K10563; EC 3.2.2.23, 4.2.99.18]
  EYB26_001261: uncharacterized protein [K01247; EC 3.2.2.21]
